16bestgem Fistulifera solaris: L-homoserine biosynthesis
Organism: Fistulifera solaris
3 reactions and 11 genes.

1. aspartate-semialdehyde dehydrogenase (ASPARTATE-SEMIALDEHYDE-DEHYDROGENASE-RXN)
   L-aspartate 4-semialdehyde + phosphate + NADP+ ⇌ L-aspartyl-4-phosphate + NADPH + H+  (cytosol)
   Genes: FisN_14Lu089

2. bifunctional aspartokinase / homoserine dehydrogenase 1 (ASPARTATEKIN-RXN)
   L-aspartate + ATP → L-aspartyl-4-phosphate + ADP  (cytosol)
   Genes: (FisN_15Hh161 and FisN_15Lh161) or (FisN_17Hh303 and FisN_17Lh303) or (FisN_33Lh028 and FisN_33Hh028) or (FisN_13Lh117 and FisN_13Hh117 and FisN_4Lh118 and FisN_4Hh118)

3. bifunctional aspartokinase / homoserine dehydrogenase 1 (HOMOSERDEHYDROG-RXN)
   L-aspartate 4-semialdehyde + NAD(P)H + H+ → L-homoserine + NAD(P)+  (cytosol)
   Genes: (FisN_17Hh303 and FisN_17Lh303) or (FisN_13Lh117 and FisN_13Hh117 and FisN_4Lh118 and FisN_4Hh118)

Genes: FisN_14Lu089, FisN_15Hh161, FisN_15Lh161, FisN_17Hh303, FisN_17Lh303, FisN_33Lh028, FisN_33Hh028, FisN_13Lh117, FisN_13Hh117, FisN_4Lh118, FisN_4Hh118